S-adenosyl-L-methionine biosynthesis in Tistrella mobilis KA081020-065

Class: Amino-acid biosynthesis. Proteins placed by automatic annotation (unreviewed entries).

Sub-pathway: S-adenosyl-L-methionine from L-methionine
Step 1 of 1: methionine adenosyltransferase (EC 2.5.1.6). Genes: metK (TMO_3537, I3TRI7)
  L-methionine + ATP + H2O = S-adenosyl-L-methionine + phosphate + diphosphate [RHEA:21080]
